Pathway: Cyanoamino acid metabolism - Vanderwaltozyma polyspora
KEGG pathway vpo00460
Organism: Vanderwaltozyma polyspora (Eukaryotes > Fungi > Ascomycetes > Saccharomycetes)
The steps and any description are KEGG's general ones. This genome's genes are matched to them by orthology.
Class: Metabolism > Metabolism of other amino acids

[Reactions]
- L-Asparagine => L-Aspartate. L-Asparagine + H2O <=> L-Aspartate + Ammonia (R00485, EC 3.5.1.1). Catalysed by L-asparaginase: Kpol_1051p7.
- 3-Cyano-L-alanine => gamma-Glutamyl-beta-cyanoalanine. 3-Cyano-L-alanine + L-Glutamate <=> gamma-Glutamyl-beta-cyanoalanine + H2O (R03970, EC 2.3.2.2). Catalysed by gamma-glutamyltranspeptidase / glutathione hydrolase: Kpol_1009p13.
- 3-Aminopropiononitrile => gamma-Glutamyl-beta-aminopropiononitrile. 3-Aminopropiononitrile + L-Glutamate <=> gamma-Glutamyl-beta-aminopropiononitrile + H2O (R03971, EC 2.3.2.2). Catalysed by gamma-glutamyltranspeptidase / glutathione hydrolase: Kpol_1009p13.
- Glycine <=> L-Serine. 5,10-Methylenetetrahydrofolate + Glycine + H2O <=> Tetrahydrofolate + L-Serine (R00945, EC 2.1.2.1). Catalysed by glycine hydroxymethyltransferase: Kpol_1035p36, Kpol_1058p20.
